D-ribose degradation in Deinococcus yavapaiensis KR-236

Class: Carbohydrate metabolism. Proteins placed by automatic annotation (unreviewed entries).

Sub-pathway: D-ribose 5-phosphate from beta-D-ribopyranose
Step 2 of 2: ribokinase (EC 2.7.1.15). Genes: rbsK (DES52_112128, A0A318S9C1)
  D-ribose + ATP = D-ribose 5-phosphate + ADP + H(+) [RHEA:13697]
